Prupe.8G230700 targets
Prunus persica, PlantRegMap

Method: promoter motif matches that lie in conserved elements or pass the FunTFBS conservation filter

Targets with a functional binding site (FunTFBS) (15):
Prupe.1G204700, Prupe.1G575400, Prupe.5G104700, Prupe.1G071400, Prupe.5G193200, Prupe.3G257600, Prupe.1G489000, Prupe.3G006100, Prupe.3G062500, Prupe.1G113900, Prupe.2G317300, Prupe.5G125500, Prupe.7G000400, Prupe.8G209700, Prupe.4G286700

Targets with a motif in a conserved element (31):
Prupe.6G197200 Prupe.3G052300 Prupe.4G120100 Prupe.6G078500 Prupe.5G231200 Prupe.2G316800 Prupe.3G228300 Prupe.4G089400 Prupe.4G017400 Prupe.1G204600 Prupe.5G198700 Prupe.3G171100 Prupe.2G313000 Prupe.2G316700 Prupe.3G104500 Prupe.8G195900 Prupe.6G029300 Prupe.6G210600 Prupe.1G087000 Prupe.2G113300 Prupe.5G117300 Prupe.7G021700 Prupe.6G305100 Prupe.1G078400 Prupe.2G287100
Prupe.2G058000 Prupe.6G127800 Prupe.5G106700 Prupe.8G110600 Prupe.5G239600 Prupe.8G060300
